Organism: Drosophila melanogaster

Inferred computationally, by protein orthology, from the curated human pathway; names of forms and residue numbers follow that pathway's proteins.

Steps, following the curated links (steps without a link are placed after those that make their inputs):

Step 1: Phosphorylation and activation of VAV
Equation: ATP [cytosol] + p-5Y-LAT:p-SHC1:GRB2:SOS1:GADS:p-Y113,Y128,Y145-SLP-76:PLCG1:VAV [plasma membrane] → p-5Y-LAT:GRB2:SOS1:GADS:p-Y113,Y128,Y145-SLP-76:PLCG1:PIP3:p-VAV [plasma membrane] + ADP [cytosol]
Activators (+): PIP3 [plasma membrane]
Where:
  p-5Y-LAT:p-SHC1:GRB2:SOS1:GADS:p-Y113,Y128,Y145-SLP-76:PLCG1:VAV = complex of Vav(1-845), p-5Y-LAT:p-SHC1:GRB2:SOS1:GADS:p-Y113,Y128,Y145-SLP-76:PLCG
  p-5Y-LAT:p-SHC1:GRB2:SOS1:GADS:p-Y113,Y128,Y145-SLP-76:PLCG = complex of p-5Y-LAT:p-SHC1:GRB2:SOS1, GADS:p-Y113,Y128,Y145-SLP-76, sl(2-1290)
  p-5Y-LAT:p-SHC1:GRB2:SOS1 = complex of p-SHC1:GRB2:SOS, Ghost homologue of p-5Y-LAT-2
  p-SHC1:GRB2:SOS = complex of phospho-Shc(111-583) {O4'-phospho-L-tyrosine at 239, O4'-phospho-L-tyrosine at 240, O4'-phospho-L-tyrosine at 317}, GRB2-1:SOS1
  GRB2-1:SOS1 = complex of drk(1-217), Sos
  GADS:p-Y113,Y128,Y145-SLP-76 = complex of drk(1-330), Ghost homologue of p-Y113,128,145-LCP2
  p-5Y-LAT:GRB2:SOS1:GADS:p-Y113,Y128,Y145-SLP-76:PLCG1:PIP3:p-VAV = complex of phospho-Vav(1-845) {O4'-phospho-L-tyrosine at 174}, p-5Y-LAT:p-SHC1:GRB2:SOS1:GADS:p-Y113,Y128,Y145-SLP-76:PLCG
  PIP3 = 1-phosphatidyl-1D-myo-inositol 3,4,5-trisphosphate(7-)
PMID: 10395673, 8986718, 11007481, 9099726
Followed by: step 2

Step 2: Activation of RAC1 by VAV
Equation: p-5Y-LAT:GRB2:SOS1:GADS:p-Y113,Y128,Y145-SLP-76:PLCG1:PIP3:p-VAV [plasma membrane] + GTP [cytosol] + Rac1:GDP [cytosol] → p-5Y-LAT:GRB2:SOS1:GADS:p-Y113,Y128,Y145-SLP-76:PLCG1:PIP3:p-VAV:RAC1-GTP [plasma membrane] + GDP [cytosol]
Catalysed by: p-5Y-LAT:GRB2:SOS1:GADS:p-Y113,Y128,Y145-SLP-76:PLCG1:PIP3:p-VAV [plasma membrane], guanyl-nucleotide exchange factor activity (active unit: phospho-Vav(1-845) {O4'-phospho-L-tyrosine at 174})
Where:
  Rac1:GDP = complex of Rac1, GDP
  p-5Y-LAT:GRB2:SOS1:GADS:p-Y113,Y128,Y145-SLP-76:PLCG1:PIP3:p-VAV:RAC1-GTP = complex of RAC1:GTP, phospho-Vav(1-845) {O4'-phospho-L-tyrosine at 174}, p-5Y-LAT:p-SHC1:GRB2:SOS1:GADS:p-Y113,Y128,Y145-SLP-76:PLCG, PIP3
  RAC1:GTP = complex of GTP, RAC1
PMID: 17540168, 22714419, 12670394
Followed by: step 3

Step 3: Recruitment of PAK to the membrane by binding active RAC1
Equation: PAK dimer [cytosol] + p-5Y-LAT:GRB2:SOS1:GADS:p-Y113,Y128,Y145-SLP-76:PLCG1:PIP3:p-VAV:RAC1-GTP [plasma membrane] → p-5Y-LAT:GRB2:SOS1:GADS:p-Y113,Y128,Y145-SLP-76:PLCG1:PIP3:p-VAV:RAC1-GTP:PAK dimer [plasma membrane]
Where:
  PAK dimer = any of PAK1 dimer, PAK2 dimer
  PAK1 dimer = complex of 2 Homologues of PAK1
  Homologues of PAK1 = any of PAK1 (Pak3), PAK1
  PAK2 dimer = complex of 2 Homologues of PAK2
  Homologues of PAK2 = any of PAK2 (Pak3), PAK2
  p-5Y-LAT:GRB2:SOS1:GADS:p-Y113,Y128,Y145-SLP-76:PLCG1:PIP3:p-VAV:RAC1-GTP:PAK dimer = complex of PAK dimer, p-5Y-LAT:GRB2:SOS1:GADS:p-Y113,Y128,Y145-SLP-76:PLCG1:PIP3:p-VAV:RAC1-GTP
PMID: 15548136, 9989831, 19124833, 19574218
Followed by: step 4

Step 4: Autophosphorylation of PAK
Equation: 4 ATP [cytosol] + p-5Y-LAT:GRB2:SOS1:GADS:p-Y113,Y128,Y145-SLP-76:PLCG1:PIP3:p-VAV:RAC1-GTP:PAK dimer [plasma membrane] → 2 p-2Y-PAK [cytosol] + 4 ADP [cytosol] + p-5Y-LAT:GRB2:SOS1:GADS:p-Y113,Y128,Y145-SLP-76:PLCG1:PIP3:p-VAV:RAC1-GTP [plasma membrane]
Catalysed by: p-5Y-LAT:GRB2:SOS1:GADS:p-Y113,Y128,Y145-SLP-76:PLCG1:PIP3:p-VAV:RAC1-GTP:PAK dimer [plasma membrane], protein serine/threonine kinase activity (active unit: PAK dimer) (EC 2.7.11.-)
Where:
  p-2Y-PAK = any of Homologues of p-S144,T423-PAK1, Homologues of p-S141,T402-PAK2
  Homologues of p-S144,T423-PAK1 = any of p-S144,T423-PAK1 (Pak3), p-S144,T423-PAK1 (Pak)
  p-S144,T423-PAK1 (Pak3): with O-phospho-L-serine at 144, O-phospho-L-threonine at 423
  p-S144,T423-PAK1 (Pak): with O-phospho-L-serine at 144, O-phospho-L-threonine at 423
  Homologues of p-S141,T402-PAK2 = any of p-S141,T402-PAK2 (Pak3), p-S141,T402-PAK2 (Pak)
  p-S141,T402-PAK2 (Pak3): with O-phospho-L-serine at 141, O-phospho-L-threonine at 402
  p-S141,T402-PAK2 (Pak): with O-phospho-L-serine at 141, O-phospho-L-threonine at 402
PMID: 11278486, 11804587

Step 5: Phosphorylation of human JNKs by activated MKK4/MKK7
Equation: 2 ATP + MAPK8,9,10 → phosphorylated JNKs: MAPK8_MAPK9_MAPK10 + 2 ADP
Location: cytosol
Catalysed by: p-S257,T261-MAP2K4 (Mkk4), JUN kinase kinase activity (EC 2.7.12.2)
Where:
  MAPK8,9,10 = any of MAPK8 (bsk), MAPK9 (bsk), MAPK10 (bsk)
  phosphorylated JNKs: MAPK8_MAPK9_MAPK10 = any of p-T,Y-MAPK8 (bsk), p-T183,Y185-MAPK9 (bsk), p-T221,Y223-MAPK10 (bsk)
  p-T,Y-MAPK8 (bsk): with O-phospho-L-threonine, O4'-phospho-L-tyrosine
  p-T183,Y185-MAPK9 (bsk): with O-phospho-L-threonine at 183, O4'-phospho-L-tyrosine at 185
  p-T221,Y223-MAPK10 (bsk): with O-phospho-L-threonine at 221, O4'-phospho-L-tyrosine at 223
  p-S257,T261-MAP2K4 (Mkk4): with O-phospho-L-serine at 257, O-phospho-L-threonine at 261
PMID: 16186825, 13130464, 11062067, 17875933, 9162092, 18713996
Follows, from another pathway: Activated TAK1 phosphorylates MKK4/MKK7
Followed by: step 6

Step 6: Activated human JNKs migrate to nucleoplasm
Equation: phosphorylated JNKs: MAPK8_MAPK9_MAPK10 [cytosol] → Phosphorylated JNKs: MAPK8, MAPK9, MAPK10 [nucleoplasm]
Where:
  Phosphorylated JNKs: MAPK8, MAPK9, MAPK10 = any of p-T,Y-MAPK8 (bsk), p-T183,Y185-MAPK9 (bsk), p-T221,Y223-MAPK10 (bsk)
PMID: 13130464, 9195981, 12193592
Leads on, in another pathway, to: Phosphorylated MAPKs phosphorylate ATF-2

Step 7: c-FOS activation by phospho ERK1/2
Equation: 4 ATP + Homologues of FOS → Homologues of p-T325,T331,S362,S374-FOS + 4 ADP
Location: nucleoplasm
Catalysed by: p-ERK1/2/5 dimers, protein serine/threonine kinase activity (EC 2.7.11.-)
Where:
  Homologues of FOS = any of kay, Atf3
  Homologues of p-T325,T331,S362,S374-FOS = any of phospho-kay, phospho-Atf3
  phospho-kay: with O-phospho-L-serine at 362, O-phospho-L-serine at 374, O-phospho-L-threonine at 325, O-phospho-L-threonine at 331
  phospho-Atf3: with O-phospho-L-serine at 362, O-phospho-L-serine at 374, O-phospho-L-threonine at 325, O-phospho-L-threonine at 331
  p-ERK1/2/5 dimers = any of p-Y185,Y187 MAPK1 dimer, p-T202, Y204 MAPK3 dimer
  p-Y185,Y187 MAPK1 dimer = complex of 2 p-T185,Y187-MAPK1 (rl)
  p-T185,Y187-MAPK1 (rl): with O-phospho-L-threonine at 185, O4'-phospho-L-tyrosine at 187
  p-T202, Y204 MAPK3 dimer = complex of 2 p-T202,Y204-MAPK3 (rl)
  p-T202,Y204-MAPK3 (rl): with O-phospho-L-threonine at 202, O4'-phospho-L-tyrosine at 204
PMID: 12134156, 7588633
Follows, from another pathway: Phosphorylated MAPKs translocate into the nucleus

Step 8: Interaction of GRB2:SOS complex with p-SHC1
Equation: phospho-Shc(111-583) {O4'-phospho-L-tyrosine at 239, O4'-phospho-L-tyrosine at 240, O4'-phospho-L-tyrosine at 317} + GRB2-1:SOS1 → p-SHC1:GRB2:SOS
Location: cytosol
PMID: 17365510, 8493579, 19909365, 9199344

Step 9: SOS mediated nucleotide exchange of RAS (SHC)
Equation: p21 RAS:GDP [plasma membrane] + GTP [cytosol] → p21 RAS:GTP [plasma membrane] + GDP [cytosol]
Catalysed by: p-5Y-LAT:p-SHC1:GRB2:SOS1 [plasma membrane], guanyl-nucleotide exchange factor activity (active unit: Sos)
Where:
  p21 RAS:GDP = complex of mature p21 RAS, GDP
  mature p21 RAS = any of S-Farn-Me-PalmS KRAS4A (Ras85D), S-Farn-Me PalmS NRAS (Ras85D), S-Farn-Me-2xPalmS HRAS (Ras85D), S-Farn-Me KRAS4B (Ras85D)
  S-Farn-Me-PalmS KRAS4A (Ras85D): with S-farnesyl-L-cysteine methyl ester at 186, S-palmitoyl-L-cysteine at 180
  S-Farn-Me PalmS NRAS (Ras85D): with S-farnesyl-L-cysteine methyl ester at 186, S-palmitoyl-L-cysteine at 181
  S-Farn-Me-2xPalmS HRAS (Ras85D): with S-farnesyl-L-cysteine methyl ester at 186, S-palmitoyl-L-cysteine at 181, S-palmitoyl-L-cysteine at 184
  S-Farn-Me KRAS4B (Ras85D): with S-farnesyl-L-cysteine methyl ester at 185
  p21 RAS:GTP = complex of mature p21 RAS, GTP
PMID: 9690470

Members (14): Atf3, Mkk4, Pak, Pak3, Rac1, Ras85D, Shc, Sos, Vav, bsk, drk, kay, rl, sl

These steps make up the pathway: FCERI mediated MAPK activation
Reactome R-DME-2871796

Parent pathway: Fc epsilon receptor (FCERI) signaling

PMID: 17122878, 17420272, 19290926, 19909365, 16470226